Chlamydomonas reinhardtii: enzymatic reactions outside pathways, EC 1.5

Source: ChlamyCyc

Reactions:
- 2 H+ + riboflavin + NADPH => reduced riboflavin + NADP+ (EC 1.5.1.30; NADPH-DEHYDROGENASE-FLAVIN-RXN)
   enzyme: flavin reductase, encoded by Cre12.g551850; evidence: computational
- (R)-6-hydroxynicotine + oxygen + H2O => 6-hydroxypseudooxynicotine + hydrogen peroxide (EC 1.5.3.6; R-6-HYDROXYNICOTINE-OXIDASE-RXN)
   enzyme: (R)-6-hydroxynicotine oxidase, encoded by Cre09.g397253, Cre06.g278243; evidence: computational
- N1-acetylspermine + oxygen + H2O => spermidine + 3-acetamidopropanal + hydrogen peroxide (EC 1.5.3.17; RXN-12090)
   enzyme: Non-specific polyamine oxidase, encoded by Cre07.g318651, Cre10.g447767, Cre09.g389250; evidence: computational
- a reduced coenzyme F420 + NADP+ <=> an oxidized coenzyme F420 + NADPH + H+ (EC 1.5.1.40; RXN-12450)
   enzyme: 8-hydroxy-5-deazaflavin:NADPH oxidoreductase, encoded by Cre14.g631600, Cre11.g477200; evidence: computational
- sarcosine + H2O + an oxidized electron-transfer flavoprotein + H+ <=> glycine + formaldehyde + a reduced electron-transfer flavoprotein (EC 1.5.8.3; SARCOSINE-DEHYDROGENASE-RXN)
   enzyme: sarcosine dehydrogenase, encoded by Cre06.g310950; evidence: computational
- L-pipecolate + oxygen => H+ + 1-piperideine 6-carboxylate + hydrogen peroxide (EC 1.5.3.7; L-PIPECOLATE-OXIDASE-RXN)
   enzyme: pipecolate oxidase, encoded by Cre07.g312050; evidence: computational
- a ubiquinone + a reduced electron-transfer flavoprotein [in] => an ubiquinol + an oxidized electron-transfer flavoprotein [in] + H+ [in] (EC 1.5.5.1; RXN66-550)
   enzyme: electron transfer flavoprotein-ubiquinone oxidoreductase, encoded by Cre02.g094300; evidence: computational
- alanopine + H2O + NAD+ <=> pyruvate + L-alanine + NADH + H+ (EC 1.5.1.17; ALANOPINE-DEHYDROGENASE-RXN)
   enzyme: alanopine synthase, encoded by Cre09.g392652; evidence: computational
- oxygen + H2O + sarcosine => hydrogen peroxide + formaldehyde + glycine (EC 1.5.3.1; SARCOX-RXN)
   enzyme: sarcosine oxidase, encoded by Cre12.g493500, Cre07.g312050; evidence: computational
- (6R)-6-pyruvoyl-5,6,7,8-tetrahydropterin + 2 glutathione => 2-amino-6-acetyl-3,7,8,9-tetrahydro-3H-pyrimido[4,5-b][1,4]diazepin-4-one + glutathione disulfide + H2O (EC 1.5.4.1; 1.5.4.1-RXN)
   enzyme: 2-amino-4-oxo-6-acetyl-7,8-dihydro-3H,9H-pyrimido[4,5-b]-[1,4]diazepine synthase, encoded by Cre07.g315100, Cre12.g549500; evidence: computational
- H2O + NAD+ + strombine <=> H+ + NADH + pyruvate + glycine (EC 1.5.1.22; STROMBINE-DEHYDROGENASE-RXN)
   enzyme: strombine synthase, encoded by Cre09.g392652; evidence: computational
- N1-acetylspermidine + oxygen + H2O => putrescine + 3-acetamidopropanal + hydrogen peroxide (EC 1.5.3.13, 1.5.3.17; RXN-12091)
   enzyme: N1-acetylspermidine oxidase, encoded by Cre07.g318651, Cre09.g389250, Cre10.g447767; evidence: computational
